L-methionine biosynthesis via de novo pathway in Jeotgalibacillus campisalis

Class: Amino-acid biosynthesis. Proteins placed by automatic annotation (unreviewed entries).

Sub-pathway: L-homoserine from L-aspartate
Step 1 of 3: aspartate kinase (EC 2.7.2.4). Genes: KR50_29300 (A0A0C2R7M6), KR50_19370 (A0A0C2RBT5), KR50_02790 (A0A0C2RRT0)
  L-aspartate + ATP = 4-phospho-L-aspartate + ADP [RHEA:23776]
Step 2 of 3: aspartate-semialdehyde dehydrogenase (EC 1.2.1.11). Genes: asd (KR50_19360, A0A0C2S143)
  L-aspartate 4-semialdehyde + phosphate + NADP(+) = 4-phospho-L-aspartate + NADPH + H(+) [RHEA:24284]
Step 3 of 3: homoserine dehydrogenase (EC 1.1.1.3). Genes: KR50_20320 (A0A0C2RC38)
  L-homoserine + NADP(+) = L-aspartate 4-semialdehyde + NADPH + H(+) [RHEA:15761]

Sub-pathway: L-methionine from L-homocysteine (MetH route)
Step 1 of 1: methionine synthase (EC 2.1.1.13). Genes: KR50_24160 (A0A0C2RZ77)
  (6S)-5-methyl-5,6,7,8-tetrahydrofolate + L-homocysteine = (6S)-5,6,7,8-tetrahydrofolate + L-methionine [RHEA:11172]

Sub-pathway: O-acetyl-L-homoserine from L-homoserine
Step 1 of 1: homoserine O-acetyltransferase (EC 2.3.1.31). Genes: metXA (KR50_12200, A0A0C2RG61)
  L-homoserine + acetyl-CoA = O-acetyl-L-homoserine + CoA [RHEA:13701]
